Organism: Galbibacter BG1, genome GCF_013391805.1 (Bacteroidota); 7 of 9 orthologous groups of one pathway present.

- FolE, GTP cyclohydrolase I (COG0302; EC 3.5.4.16): HX109_RS11140 (WP_178951974.1, 226 aa), HX109_RS16080 (WP_178953911.1, 198 aa)
  GTP + H2O = 7,8-dihydroneopterin 3'-triphosphate + formate + H(+)
- NIF3, GTP cyclohydrolase II (COG0327; EC 3.5.4.16): HX109_RS09105 (WP_178951286.1, 364 aa)
  GTP + H2O = 7,8-dihydroneopterin 3'-triphosphate + formate + H(+)
- FolB, Dihydroneopterin aldolase (COG1539; EC 4.1.2.25): HX109_RS05145 (WP_178950128.1, 118 aa)
  7,8-dihydroneopterin = 6-hydroxymethyl-7,8-dihydropterin + glycolaldehyde
- FolK, 7,8-dihydro-6-hydroxymethylpterin-pyrophosphokinase (COG0801; EC 2.7.6.3): HX109_RS08095 (WP_178950955.1, 374 aa)
  6-hydroxymethyl-7,8-dihydropterin + ATP = (7,8-dihydropterin-6-yl)methyl diphosphate + AMP + H(+)
- FolP, Dihydropteroate synthase (COG0294; EC 2.5.1.15): HX109_RS10305 (WP_178951682.1, 279 aa)
  (7,8-dihydropterin-6-yl)methyl diphosphate + 4-aminobenzoate = 7,8-dihydropteroate + diphosphate
- FolC, Folylpolyglutamate synthase/Dihydrofolate synthase (COG0285; EC 6.3.2.12;EC 6.3.2.17): HX109_RS08325 (WP_178954120.1, 393 aa)
  7,8-dihydropteroate + L-glutamate + ATP = 7,8-dihydrofolate + ADP + phosphate + H(+); (6S)-5,6,7,8-tetrahydrofolyl-(gamma-L-Glu)(n) + L-glutamate + ATP = (6S)-5,6,7,8-tetrahydrofolyl-(gamma-L-Glu)(n+1) + ADP + phosphate + H(+)
- FolA, Dihydrofolate reductase (COG0262; EC 1.5.1.3): HX109_RS08580 (WP_178951125.1, 162 aa)
  (6S)-5,6,7,8-tetrahydrofolate + NADP(+) = 7,8-dihydrofolate + NADPH + H(+)
Not found in this genome: FolE2 (COG1469), PhoA (COG1785)

Pathway or system: Folate biosynthesis.
